Pathway: Taurine and hypotaurine metabolism - Gossypium raimondii
KEGG pathway gra00430
Organism: Gossypium raimondii (Eukaryotes > Plants > Eudicots > Mallow family)
Derived from the reference map by orthology, which does not show that the pathway is active here.
Class: Metabolism > Metabolism of other amino acids

Reactions
  L-Cysteate => Taurine. L-Cysteate <=> Taurine + CO2 (R01682, EC 4.1.1.15). Catalysed by glutamate decarboxylase: 105785601, 105794343, 105764387, 105765702, 105800034.
  Taurine => 5-L-Glutamyl-taurine. (5-L-Glutamyl)-peptide + Taurine <=> Peptide + 5-L-Glutamyl-taurine (R01687, EC 2.3.2.2). Catalysed by gamma-glutamyltranspeptidase / glutathione hydrolase / leukotriene-C4 hydrolase: 105787859, 105773435, 105802287, 128031898.
  3-Sulfino-L-alanine => Hypotaurine. 3-Sulfino-L-alanine <=> Hypotaurine + CO2 (R02466, EC 4.1.1.15). Catalysed by glutamate decarboxylase: 105785601, 105794343, 105764387, 105765702, 105800034.
  Hypotaurine => Taurine. Hypotaurine + NADPH + H+ + Oxygen <=> Taurine + NADP+ + H2O (R12959, EC 1.8.1.-). Catalysed by dimethylaniline monooxygenase (N-oxide forming) / hypotaurine monooxygenase: 105785984, 105798169, 105780342, 105772245, 105770731.

Compounds on the reference map, across all species
Pyruvate; Acetyl-CoA; L-Glutamate; 2-Oxoglutarate; Acetate; L-Alanine; Acetaldehyde; Sulfite; L-Cysteine; Acetyl phosphate; Taurine; L-Cysteate; Hypotaurine; Sulfoacetaldehyde; 3-Sulfino-L-alanine; Cysteamine; Taurocyamine; N-Phosphotaurocyamine; Taurocholate; 2-Hydroxyethanesulfonate; 5-L-Glutamyl-taurine; Aminoacetaldehyde; Sulfoacetate; Sulfoacetyl-CoA

Related pathways
  Cysteine and methionine metabolism; Cyanoamino acid metabolism; Glutathione metabolism; Pyruvate metabolism; Sulfur metabolism
